WRKY3 targets
Camelina sativa, PlantRegMap

Transcription factor gene: Csa09g005670
Product: WRKY DNA-binding protein 3
Method: promoter motif matches that lie in conserved elements or pass the FunTFBS conservation filter

Targets with a functional binding site (FunTFBS) (175):
Csa19g009790, Csa01g007390, Csa03g056510, Csa19g015080, Csa16g040470, Csa19g058300, Csa11g071860, Csa03g010580, Csa05g048530, Csa09g090540, Csa09g077590, Csa14g026620, Csa10g023060, Csa17g094060, Csa16g025430, Csa08g005030, Csa16g042670, Csa14g007530, Csa16g041470, Csa09g064790, Csa06g043580, Csa07g059420, Csa15g007930, Csa16g009950, Csa07g003560,
Csa12g033810, Csa14g037680, Csa01g009540, Csa10g001550, Csa20g018500, Csa20g066950, Csa05g060670, Csa03g029490, Csa10g009460, Csa11g033430, Csa07g053760, Csa04g049330, Csa02g007580, Csa07g021980, Csa11g023230, Csa18g010780, Csa15g015930, Csa11g085310, Csa01g025250, Csa10g020210, Csa06g051900, Csa11g021150, Csa05g005900, Csa20g027140, Csa03g017480,
Csa03g058790, Csa09g081530, Csa06g045030, Csa18g020790, Csa02g073520, Csa09g070330, Csa16g007870, Csa17g091770, Csa15g024720, Csa18g032770, Csa19g057940, Csa11g099410, Csa05g002790, Csa09g070180, Csa16g032920, Csa07g007800, Csa15g033510, Csa16g038960, Csa19g012900, Csa08g063340, Csa15g025290, Csa17g069120, Csa08g062480, Csa11g015410, Csa19g016270,
Csa17g062190, Csa14g034900, Csa16g007660, Csa16g003280, Csa05g095100, Csa20g024770, Csa14g032780, ATIPCS2, Csa12g065440, Csa01g030200, Csa13g042000, Csa14g058840, Csa00518s110, Csa02g037650, Csa20g079560, Csa12g009500, Csa19g058290, Csa04g062200, Csa01g003200, Csa16g030290, Csa17g027310, Csa08g034790, Csa19g016250, Csa04g035650, Csa14g008790,
Csa16g051760, Csa09g077600, Csa08g005010, Csa01g041790, Csa07g039280, Csa08g063360, Csa01g037840, Csa08g059270, Csa08g062300, Csa13g047730, Csa09g077800, Csa09g094560, Csa03g018530, Csa04g065460, Csa05g068780, Csa04g052550, Csa07g006850, Csa17g003850, Csa20g002440, Csa06g022380, Csa01g021570, Csa18g032040, Csa16g038970, Csa07g006840, Csa14g008800,
Csa01g022070, Csa01g010190, Csa04g065930, Csa06g037440, Csa17g025410, Csa16g001600, Csa12g025670, Csa16g036000, Csa14g037690, Csa18g032760, Csa11g027840, Csa20g023890, Csa15g052790, Csa09g088310, Csa17g029640, Csa14g050900, Csa17g021710, Csa13g003530, Csa11g055700, Csa02g023300, Csa20g016940, Csa17g072700, Csa10g009740, Csa07g008000, Csa06g033480,
Csa07g022120, Csa16g049990, Csa04g055530, Csa18g005880, Csa19g037940, Csa03g033270, Csa15g079340, Csa07g015400, Csa19g026070, Csa08g060990, Csa03g030560, Csa16g003270, Csa15g014710, Csa19g036160, Csa03g010570, Csa20g024760, Csa06g053310, Csa09g087940, Csa11g071480, Csa18g002070, Csa07g040440, Csa08g049200, Csa04g042550, Csa20g001230, Csa15g010820
